Glutathione biosynthesis in Neiella litorisoli

Class: Sulfur metabolism. Proteins placed by automatic annotation (unreviewed entries).

Sub-pathway: glutathione from L-cysteine and L-glutamate
Step 1 of 2: glutamate--cysteine ligase (EC 6.3.2.2). Genes: gshA (IC617_07035, A0A8J6UE36)
  L-cysteine + L-glutamate + ATP = gamma-L-glutamyl-L-cysteine + ADP + phosphate + H(+) [RHEA:13285]
Step 2 of 2: glutathione synthase (EC 6.3.2.3). Genes: gshB (IC617_04780, A0A8J6R297)
  gamma-L-glutamyl-L-cysteine + glycine + ATP = glutathione + ADP + phosphate + H(+) [RHEA:13557]
